Protein export - Rickettsia typhi B9991CWPP
KEGG pathway rtb03060
Organism: Rickettsia typhi B9991CWPP (Prokaryotes > Bacteria > Alphaproteobacteria > Rickettsia)
Derived from the reference map by orthology, which does not show that the pathway is active here.
Class: Genetic Information Processing > Folding, sorting and degradation

Genes
secY (RTB9991CWPP_03045): preprotein translocase subunit SecY [K03076]
secE (RTB9991CWPP_00605): preprotein translocase subunit SecE [K03073]
secG (RTB9991CWPP_00250): preprotein translocase subunit SecG [K03075]
secD (RTB9991CWPP_02765): preprotein translocase subunit SecD [K03072]
secF (RTB9991CWPP_00100): preprotein translocase subunit SecF [K03074]
yajC (RTB9991CWPP_02760): preprotein translocase subunit YajC [K03210]
RTB9991CWPP_00400: membrane protein insertase [K03217]
RTB9991CWPP_02720: preprotein translocase subunit SecA [K03070; EC 7.4.2.8]
RTB9991CWPP_00290: preprotein translocase subunit SecB [K03071]
RTB9991CWPP_00800: signal recognition particle protein [K03106; EC 3.6.5.4]
RTB9991CWPP_03665: signal recognition particle-docking protein FtsY [K03110]
tatA (RTB9991CWPP_03530): twin arginine translocase protein A [K03116]
RTB9991CWPP_03700: Sec-independent protein translocase protein TatC [K03118]
RTB9991CWPP_00090: signal peptidase I [K03100; EC 3.4.21.89]
lspA (RTB9991CWPP_01950): lipoprotein signal peptidase [K03101; EC 3.4.23.36]
